Pathway: Neuroactive ligand-receptor interaction - Caenorhabditis elegans (nematode)
KEGG pathway cel04080
Organism: Caenorhabditis elegans (nematode) (Eukaryotes > Animals > other Ecdysozoa > Nematodes)
Derived from the reference map by orthology, which does not show that the pathway is active here.
Class: Environmental Information Processing > Signaling molecules and interaction

Interactions and regulation (reference wiring, genes placed by orthology)
  Key: -> activation, -| inhibition, => induced expression, =| repressed expression, --- binding, -+- dissociation, ..> indirect effect, -/- lost interaction, ... state change.
  Acetylcholine -> gar-1/gar-2/gar-3
  Dopamine -> dop-1 group (dop-1, dop-2, dop-3, dop-4)
  N-Acetylaspartylglutamate -> nmr-1/nmr-2
  4-Aminobutanoate -> lgc-36 group (lgc-36, lgc-37, lgc-38, unc-49, gab-1)
  Serotonin -> ser-4/ser-1/ser-7
  L-Glutamate -> nmr-1/nmr-2
  L-Aspartate -> nmr-1/nmr-2
  L-Cysteate -> nmr-1/nmr-2
  L-Homocysteic acid -> nmr-1/nmr-2
  Porphyrin -> tspo-1
  L-Glutamate/L-Aspartate/L-Cysteate -> mgl-2
  4-Aminobutanoate -> gbb-1/gbb-2
  Progesterone -> vem-1
  Progesterone -> vem-1

Genes
  ser-7 (CELE_C09B7.1): G-protein coupled receptors family 1 profile domain-containing protein [K04163]
  gar-1 (CELE_C15B12.5): putative muscarinic acetylcholine receptor gar-1 [K04131]
  seb-3 (CELE_C18B12.2): G_PROTEIN_RECEP_F2_4 domain-containing protein [K04578]
  trhr-1 (CELE_C30F12.6): Thyrotropin-releasing hormone receptor [K04282]
  tspo-1 (CELE_C41G7.9): TspO/MBR family protein [K05770]
  tkr-2 (CELE_C49A9.7): G-protein coupled receptors family 1 profile domain-containing protein [K04224]
  dop-4 (CELE_C52B11.3): Dopamine receptor 4 [K04148]
  lgc-36 (CELE_F07B10.5): Ligand-Gated ion Channel [K05175]
  nmr-1 (CELE_F07F6.6): LITAF domain-containing protein [K05208]
  lgc-38 (CELE_F11H8.2): Gamma-aminobutyric acid receptor subunit beta [K05181]
  dop-1 (CELE_F15A8.5): G-protein coupled receptors family 1 profile domain-containing protein [K04144]
  mgl-2 (CELE_F45H11.4): G-protein coupled receptors family 3 profile domain-containing protein [K04604]
  gar-2 (CELE_F47D12.1): G-protein coupled receptors family 1 profile domain-containing protein [K04131]
  gnrr-1 (CELE_F54D7.3): G-protein coupled receptors family 1 profile domain-containing protein [K04280]
  gpla-1 (CELE_F58H1.4): Bursicon [K25483]
  ser-1 (CELE_F59C12.2): G-protein coupled receptors family 1 profile domain-containing protein [K04157]
  vem-1 (CELE_K07E3.8): Protein vem-1 [K17278]
  dop-2 (CELE_K09G1.4): Dopamine receptor 2 [K04145]
  nmur-2 (CELE_K10B4.4): Neuromedin U receptor homolog nmur-2 [K05052]
  nmr-2 (CELE_T01C3.10): PBPe domain-containing protein [K05210]
  dop-3 (CELE_T14E8.3): Dopamine receptor 3 [K04145]
  unc-49 (CELE_T21C12.1): Gamma-aminobutyric acid receptor subunit beta [K05181]
  ckr-1 (CELE_T23B3.4): G-protein coupled receptors family 1 profile domain-containing protein [K04194]
  ser-4 (CELE_Y22D7AR.13): G-protein coupled receptors family 1 profile domain-containing protein [K04153]
  ckr-2 (CELE_Y39A3B.5): G-protein coupled receptors family 1 profile domain-containing protein [K04194]
  gar-3 (CELE_Y40H4A.1): Muscarinic acetylcholine receptor gar-3 [K04131]
  gbb-1 (CELE_Y41G9A.4): G-protein coupled receptors family 3 profile domain-containing protein [K04615]
  gab-1 (CELE_ZC482.1): Gamma-aminobutyric acid receptor subunit beta [K05181]
  lgc-37 (CELE_ZC482.5): Ligand-Gated ion Channel [K05175]
  gbb-2 (CELE_ZK180.1): Gamma-aminobutyric acid type B receptor subunit 2 [K04615]
